3',5'-cyclic AMP degradation in Uria aalge

Class: Purine metabolism. Proteins placed by automatic annotation (unreviewed entries).

Sub-pathway: AMP from 3',5'-cyclic AMP
Step 1 of 1: 3',5'-cyclic-AMP phosphodiesterase (EC 3.1.4.53). Genes: Pde4d (URIAAL_R09963, A0A7L3TX69), Pde4b_1 (URIAAL_R08188, A0A7L3UCU8)
  3',5'-cyclic AMP + H2O = AMP + H(+) [RHEA:25277]
